Polypeptide chain elongation in Rathayibacter oskolensis

Class: Protein biosynthesis. Proteins placed by automatic annotation (unreviewed entries).

Other members. Genes: efp (SAMN06295885_1631, A0A1X7NN32)
